Glycerol degradation via glycerol kinase pathway in Austrofundulus limnaeus

Class: Polyol metabolism. Proteins placed by automatic annotation (unreviewed entries).

Other members. Genes: LOC106522885 (A0A2I4BUY7), gk5 (A0A2I4CH12), LOC106531235 (A0A2I4CR67)
